Phenylalanine, tyrosine and tryptophan biosynthesis in Rathayibacter sp. Leaf296
Subsystem of Rathayibacter_sp__Leaf296_SEED_model (roschlec/phdproject), a genome-scale metabolic model of Rathayibacter sp. Leaf296. It holds 18 reactions and 17 genes.
The model file names no subsystems; reactions are grouped by the subsystem or pathway that their identifiers have in BiGG, VMH, KEGG or MetaCyc, so a group may be only a fragment of its pathway.

1. L arogenate NADP plus oxidoreductase (rxn00526_c0), EC 1.3.1.78, 1.3.1.79
   NADP + Pretyrosine → NADPH + CO2 + L-Tyrosine  (cytosol_0)
   Genes: fig|1736327.6.peg.2017

2. ATP:shikimate 3-phosphotransferase (rxn01739_c0), EC 2.7.1.71
   ATP + Shikimate ⇌ ADP + H+ + 3-phosphoshikimate  (cytosol_0)
   Genes: fig|1736327.6.peg.1835

3. Phosphoenolpyruvate 3 phosphoshikimate 5 O 1 carboxyvinyl transferase (rxn02476_c0), EC 2.5.1.19
   Phosphoenolpyruvate + 3-phosphoshikimate ⇌ Phosphate + 5-O--1-Carboxyvinyl-3-phosphoshikimate  (cytosol_0)
   Genes: fig|1736327.6.peg.1061

4. 5 O 1 Carboxyvinyl 3 phosphoshikimate phosphate lyase chorismate forming (rxn01255_c0), EC 4.2.3.5
   5-O--1-Carboxyvinyl-3-phosphoshikimate → Phosphate + Chorismate  (cytosol_0)
   Genes: fig|1736327.6.peg.1836

5. Chorismate pyruvate-lyase (amino-accepting) (rxn00727_c0), EC 4.1.3.27
   L-Glutamine + Chorismate → Pyruvate + L-Glutamate + H+ + Anthranilate  (cytosol_0)
   Genes: (fig|1736327.6.peg.3701 and unknown gene) or fig|1736327.6.peg.1589

6. N 5 Phospho D ribosylanthranilate pyrophosphate phosphoribosyl transferase (rxn00791_c0), EC 2.4.2.18
   Anthranilate + PRPP → PPi + H+ + N-5-phosphoribosyl-anthranilate  (cytosol_0)
   Genes: fig|1736327.6.peg.1882

7. N-(5-Phospho-beta-D-ribosyl)anthranilate ketol-isomerase (rxn02508_c0), EC 5.3.1.24
   N-5-phosphoribosyl-anthranilate → 1-(2-carboxyphenylamino)-1-deoxyribulose 5-phosphate  (cytosol_0)
   Genes: unknown gene

8. 1 2 Carboxyphenylamino 1 deoxy D ribulose 5 phosphate carboxy lyasecyclizing (rxn02507_c0), EC 4.1.1.48
   H+ + 1-(2-carboxyphenylamino)-1-deoxyribulose 5-phosphate → H2O + CO2 + Indoleglycerol phosphate  (cytosol_0)
   Genes: fig|1736327.6.peg.1808

9. 1S 2R 1 C indol 3 ylglycerol 3 phosphate D glyceraldehyde 3 phosphate lyase (rxn01682_c0), EC 4.1.2.8, 4.2.1.20
   Indoleglycerol phosphate ⇌ Glyceraldehyde3-phosphate + indol  (cytosol_0)
   Genes: (fig|1736327.6.peg.1807 and fig|1736327.6.peg.1806) or fig|1736327.6.peg.400

10. L serine hydro lyase adding indole L tryptophan forming (rxn00474_c0), EC 4.2.1.122, 4.2.1.20
   L-Serine + indol → H2O + L-Tryptophan  (cytosol_0)
   Genes: (fig|1736327.6.peg.1807 and fig|1736327.6.peg.1806) or fig|1736327.6.peg.400

11. chorismate pyruvate lyase amino accepting anthranilate forming (rxn00726_c0), EC 4.1.3.27
   NH3 + Chorismate → H2O + Pyruvate + H+ + Anthranilate  (cytosol_0)
   Genes: (fig|1736327.6.peg.3701 and unknown gene) or fig|1736327.6.peg.1589

12. Shikimate NADP plus 3 oxidoreductase (rxn01740_c0), EC 1.1.1.25, 1.1.1.282
   NADP + Shikimate ⇌ NADPH + H+ + 3-Dehydroshikimate  (cytosol_0)
   Genes: fig|1736327.6.peg.1837

13. L arogenate 2 oxoglutarate aminotransferase (rxn01270_c0), EC 2.6.1.57, 2.6.1.78
   Oxaloacetate + Pretyrosine ⇌ L-Aspartate + Prephenate  (cytosol_0)
   Genes: fig|1736327.6.peg.221

14. prephenate hydro lyase decarboxylating phenylpyruvate forming (rxn01000_c0), EC 4.2.1.51, 4.2.1.91
   H+ + Prephenate → H2O + CO2 + Phenylpyruvate  (cytosol_0)
   Genes: fig|1736327.6.peg.593

15. Phosphoenolpyruvate D erythrose 4 phosphate C 1 carboxyvinyltransferase phosphate hydrolysing 2 carboxy 2 oxoethyl forming (rxn01332_c0), EC 2.5.1.54, 4.1.2.15
   H2O + Phosphoenolpyruvate + D-Erythrose4-phosphate → Phosphate + DAHP  (cytosol_0)
   Genes: unknown genes and fig|1736327.6.peg.1921

16. 2 Dehydro 3 deoxy D arabino heptonate 7 phosphate phosphate lyase cyclyzing (rxn02212_c0), EC 4.2.3.4
   DAHP → Phosphate + 5-Dehydroquinate  (cytosol_0)
   Genes: fig|1736327.6.peg.1834

17. 3-Dehydroquinate hydro-lyase (rxn02213_c0), EC 4.2.1.10
   5-Dehydroquinate → H2O + 3-Dehydroshikimate  (cytosol_0)
   Genes: fig|1736327.6.peg.951

18. L-arogenate:NAD+ oxidoreductase (rxn00525_c0), EC 1.3.1.43, 1.3.1.79
   NAD + Pretyrosine → NADH + CO2 + L-Tyrosine  (cytosol_0)
   Genes: fig|1736327.6.peg.2017